Vibrio_splendidus_S43_bc38_testmultiplegenomes (TheMEMOLab/SalmonMicrobialGenomeAtlas_SMGA): Vitamin B2 metabolism
Organism: Vibrio splendidus
10 reactions and 17 genes.

reaction | equation | compartment | EC | gene rule | PMID
DB4PS: 3,4-Dihydroxy-2-butanone-4-phosphate synthase | D-ribulose 5-phosphate(2-) => 3,4-dihydroxy-2-butanone 4-phosphate + Formate + H+ | cytosol | 4.1.99.12 | Vibrio_splendidus_S43_bc38__testmultiplegenomes.RAST.CDS.3989 or Vibrio_splendidus_S43_bc38__testmultiplegenomes.RAST.CDS.663 | -
RBFSa: riboflavin synthase | 4-(1-D-Ribitylamino)-5-aminouracil + 3,4-dihydroxy-2-butanone 4-phosphate => 6,7-Dimethyl-8-(1-D-ribityl)lumazine + 2 H2O + phosphate | cytosol | 2.5.1.78, 2.5.1.9 | Vibrio_splendidus_S43_bc38__testmultiplegenomes.RAST.CDS.664 | -
RBFSb: riboflavin synthase | 2 6,7-Dimethyl-8-(1-D-ribityl)lumazine => 4-(1-D-Ribitylamino)-5-aminouracil + Riboflavin | cytosol | 2.5.1.9 | Vibrio_splendidus_S43_bc38__testmultiplegenomes.RAST.CDS.1598 or Vibrio_splendidus_S43_bc38__testmultiplegenomes.RAST.CDS.662 | -
RBFK: Riboflavin Kinase | ATP + Riboflavin => ADP + FMN + H+ | cytosol | 2.7.1.26 | Vibrio_splendidus_S43_bc38__testmultiplegenomes.RAST.CDS.2733 | -
FMNAT: FMN Adenylyltransferase | ATP + FMN + H+ => FAD + Diphosphate | cytosol | 2.7.7.2 | Vibrio_splendidus_S43_bc38__testmultiplegenomes.RAST.CDS.2733 | -
GTPCII: GTP cyclohydrolase II | GTP + 3 H2O => 2,5-Diamino-6-hydroxy-4-(5-phosphoribosylamino)-pyrimidine + Formate + 2 H+ + Diphosphate | cytosol | - | Vibrio_splendidus_S43_bc38__testmultiplegenomes.RAST.CDS.663 or Vibrio_splendidus_S43_bc38__testmultiplegenomes.RAST.CDS.1248 or Vibrio_splendidus_S43_bc38__testmultiplegenomes.RAST.CDS.4322 | -
DHPPDA: diaminohydroxyphosphoribosylaminopyrimidine deaminase | 2,5-Diamino-6-hydroxy-4-(5-phosphoribosylamino)-pyrimidine + H2O + H+ => 5-Amino-6-(5-phosphoribosylamino)uracil + Ammonium | cytosol | - | Vibrio_splendidus_S43_bc38__testmultiplegenomes.RAST.CDS.661 or Vibrio_splendidus_S43_bc38__testmultiplegenomes.RAST.CDS.3941 | -
APRAUR: 5-amino-6-(5-phosphoribosylamino)uracil reductase | 5-Amino-6-(5-phosphoribosylamino)uracil + H+ + NADPH => 5-Amino-6-(5-phosphoribitylamino)uracil + NADP+ | cytosol | 1.1.1.193 | Vibrio_splendidus_S43_bc38__testmultiplegenomes.RAST.CDS.661 | -
GTPDPK: GTP diphosphokinase | ATP + GTP => AMP + Guanosine 3-diphosphate 5-triphosphate + H+ | cytosol | 2.7.6.5 | Vibrio_splendidus_S43_bc38__testmultiplegenomes.RAST.CDS.465 or Vibrio_splendidus_S43_bc38__testmultiplegenomes.RAST.CDS.3118 | -
NTD5_a: 5-Nucleotidase (dTMP) | H2O + NMN => phosphate + N-Ribosylnicotinamide | cytosol | 3.1.3.35, 3.1.3.5, 3.1.3.89 | (Vibrio_splendidus_S43_bc38__testmultiplegenomes.RAST.CDS.4627 or Vibrio_splendidus_S43_bc38__testmultiplegenomes.RAST.CDS.4102 or Vibrio_splendidus_S43_bc38__testmultiplegenomes.RAST.CDS.3472 or Vibrio_splendidus_S43_bc38__testmultiplegenomes.RAST.CDS.2517) or Vibrio_splendidus_S43_bc38__testmultiplegenomes.RAST.CDS.473 | -

Genes: Vibrio_splendidus_S43_bc38__testmultiplegenomes.RAST.CDS.661, Vibrio_splendidus_S43_bc38__testmultiplegenomes.RAST.CDS.3989, Vibrio_splendidus_S43_bc38__testmultiplegenomes.RAST.CDS.663, Vibrio_splendidus_S43_bc38__testmultiplegenomes.RAST.CDS.3941, Vibrio_splendidus_S43_bc38__testmultiplegenomes.RAST.CDS.2733, Vibrio_splendidus_S43_bc38__testmultiplegenomes.RAST.CDS.1248, Vibrio_splendidus_S43_bc38__testmultiplegenomes.RAST.CDS.4322, Vibrio_splendidus_S43_bc38__testmultiplegenomes.RAST.CDS.465, Vibrio_splendidus_S43_bc38__testmultiplegenomes.RAST.CDS.3118, Vibrio_splendidus_S43_bc38__testmultiplegenomes.RAST.CDS.4627, Vibrio_splendidus_S43_bc38__testmultiplegenomes.RAST.CDS.4102, Vibrio_splendidus_S43_bc38__testmultiplegenomes.RAST.CDS.3472, Vibrio_splendidus_S43_bc38__testmultiplegenomes.RAST.CDS.2517, Vibrio_splendidus_S43_bc38__testmultiplegenomes.RAST.CDS.473, Vibrio_splendidus_S43_bc38__testmultiplegenomes.RAST.CDS.664, Vibrio_splendidus_S43_bc38__testmultiplegenomes.RAST.CDS.1598, Vibrio_splendidus_S43_bc38__testmultiplegenomes.RAST.CDS.662